Glycerophospholipid metabolism in Paenibacillus dendritiformis C454

Class: Membrane lipid metabolism. Proteins placed by automatic annotation (unreviewed entries).

Member: glycerol-3-phosphate dehydrogenase [NAD(P)(+)] (EC 1.1.1.94); glycerol-3-phosphate dehydrogenase (NAD(+)) (EC 1.1.1.8). Genes: gpsA (PDENDC454_22069, H3SLG6)
  sn-glycerol 3-phosphate + NAD(+) = dihydroxyacetone phosphate + NADH + H(+) [RHEA:11092]
  sn-glycerol 3-phosphate + NADP(+) = dihydroxyacetone phosphate + NADPH + H(+) [RHEA:11096]
Member: heptaprenylglyceryl phosphate synthase (EC 2.5.1.n9). Genes: pcrB (PDENDC454_00925, H3S9K6)
  sn-glycerol 1-phosphate + all-trans-heptaprenyl diphosphate = 3-heptaprenyl-sn-glycero-1-phosphate + diphosphate [RHEA:33495]
